Organism: Poseidonocella sedimentorum. Proteins placed by automatic annotation (unreviewed entries).

Sub-pathway: D-alanine from L-alanine
Step 1 of 1: alanine racemase (EC 5.1.1.1). Genes: SAMN04515673_101387 (A0A1I6CUM5)
  L-alanine = D-alanine [RHEA:20249]

Pathway: D-alanine biosynthesis (amino-acid biosynthesis) in Poseidonocella sedimentorum.
